Glutathione biosynthesis in Chrysochromulina tobinii

Class: Sulfur metabolism. Proteins placed by automatic annotation (unreviewed entries).

Sub-pathway: glutathione from L-cysteine and L-glutamate
Step 1 of 2: glutamate--cysteine ligase (EC 6.3.2.2). Genes: Ctob_006797 (A0A0M0JEY3)
  L-cysteine + L-glutamate + ATP = gamma-L-glutamyl-L-cysteine + ADP + phosphate + H(+) [RHEA:13285]
Step 2 of 2: glutathione synthase (EC 6.3.2.3). Genes: Ctob_004803 (A0A0M0JBM8), Ctob_010367 (A0A0M0JSB1)
  gamma-L-glutamyl-L-cysteine + glycine + ATP = glutathione + ADP + phosphate + H(+) [RHEA:13557]
